AGORA2 Parabacteroides distasonis ERR1022281: Ubiquinone and other terpenoid-quinone biosynthesis
Organism: Parabacteroides distasonis ERR1022281
20 reactions and 7 genes.
Reactions are grouped by the subsystem they have in other AGORA2 strains.

1. S-adenosylmethione:2-demthylmenaquinone methyltransferase (menaquinone 8)
   2-Demethylmenaquinone 8 + S-Adenosyl-L-methionine => S-Adenosyl-L-homocysteine + H+ + Menaquinone 8  (cytoplasm)
   Genes: ERR1022281.contigs.RAST.CDS.2346

2. 2-heptaprenyl-1,4-naphthoquinone methyltransferase (EC 2.1.1.163), EC 2.1.1.-
   S-Adenosyl-L-methionine + Demethylphylloquinone <=> S-Adenosyl-L-homocysteine + H+ + phylloquinone  (cytoplasm)
   Genes: ERR1022281.contigs.RAST.CDS.2346

3. Chorismate pyruvate lyase, EC 4.1.3.40
   chorismate => 4-hydroxybenzoate + Pyruvate  (cytoplasm)

4. Hydroxybenzoate octaprenyltransferase, EC 2.5.1.39
   4-hydroxybenzoate + all-trans-Octaprenyl diphosphate => 3-Octaprenyl-4-hydroxybenzoate + Diphosphate  (cytoplasm)

5. Octaprenyl-hydroxybenzoate decarboxylase, EC 4.1.1.-
   3-Octaprenyl-4-hydroxybenzoate + H+ => 2-Octaprenylphenol + CO2  (cytoplasm)

6. 2-Octaprenylphenol hydroxylase (anaerobic)
   2-Octaprenylphenol + 2 ATP + 3 H2O + NAD+ => 2-Octaprenyl-6-hydroxyphenol + 2 ADP + 3 H+ + NADH + 2 phosphate  (cytoplasm)

7. 2-octaprenyl-6-hydroxyphenol methylase, EC 2.1.1.222, 2.1.1.64
   2-Octaprenyl-6-hydroxyphenol + S-Adenosyl-L-methionine => 2-Octaprenyl-6-methoxyphenol + S-Adenosyl-L-homocysteine + H+  (cytoplasm)

8. 2-octaprenyl-6-methoxyphenol hydroxylase (anaerobic), EC 1.14.13.-
   2-Octaprenyl-6-methoxyphenol + 2 ATP + 3 H2O + NAD+ => 2-Octaprenyl-6-methoxy-1,4-benzoquinol + 2 ADP + 3 H+ + NADH + 2 phosphate  (cytoplasm)

9. 2-Octaprenyl-6-methoxy-benzoquinol methylase, EC 2.1.1.201
   2-Octaprenyl-6-methoxy-1,4-benzoquinol + S-Adenosyl-L-methionine => 2-Octaprenyl-3-methyl-6-methoxy- 1,4-benzoquinol + S-Adenosyl-L-homocysteine + H+  (cytoplasm)

10. 2-Octaprenyl-3-methyl-6-methoxy-1,4-benzoquinol hydroxylase (anaerobic), EC 1.14.13.-
   2-Octaprenyl-3-methyl-6-methoxy- 1,4-benzoquinol + 2 ATP + 3 H2O + NAD+ => 2-Octaprenyl-3-methyl-5-hydroxy-6-methoxy-1,4-benzoquinol + 2 ADP + 3 H+ + NADH + 2 phosphate  (cytoplasm)

11. 3-Dimethylubiquinonol 3-methyltransferase, EC 2.1.1.64
   2-Octaprenyl-3-methyl-5-hydroxy-6-methoxy-1,4-benzoquinol + S-Adenosyl-L-methionine => S-Adenosyl-L-homocysteine + H+ + Ubiquinol-8  (cytoplasm)

12. isochorismate synthase, EC 5.4.99.6
   chorismate <=> Isochorismate  (cytoplasm)
   Genes: ERR1022281.contigs.RAST.CDS.3370 or ERR1022281.contigs.RAST.CDS.3370

13. 2-succinyl-5-enolpyruvyl-6-hydroxy-3-cyclohexene-1-carboxylic-acid synthase, EC 2.2.1.9
   2-Oxoglutarate + H+ + Isochorismate => 2-Succinyl-5-enolpyruvyl-6-hydroxy-3-cyclohexene-1-carboxylate + CO2  (cytoplasm)
   Genes: ERR1022281.contigs.RAST.CDS.3369 or ERR1022281.contigs.RAST.CDS.1841

14. 2-succinyl-6-hydroxy-2,4-cyclohexadiene-1-carboxylate synthase, EC 4.2.99.20
   2-Succinyl-5-enolpyruvyl-6-hydroxy-3-cyclohexene-1-carboxylate => 2-Succinyl-6-hydroxy-2,4-cyclohexadiene-1-carboxylate + Pyruvate  (cytoplasm)

15. O-succinylbenzoate-CoA synthase, EC 4.2.1.-
   2-Succinyl-6-hydroxy-2,4-cyclohexadiene-1-carboxylate => H2O + o-Succinylbenzoate  (cytoplasm)
   Genes: ERR1022281.contigs.RAST.CDS.3367

16. o-succinylbenzoate-CoA ligase, EC 6.2.1.26
   ATP + CoA + o-Succinylbenzoate => AMP + Diphosphate + O-Succinylbenzoyl-CoA  (cytoplasm)
   Genes: ERR1022281.contigs.RAST.CDS.3366

17. 1,4-dihydroxy-2-naphthoyl-CoA synthase
   H+ + O-Succinylbenzoyl-CoA => 1,4-Dihydroxy-2-naphthoyl-CoA + H2O  (cytoplasm)
   Genes: ERR1022281.contigs.RAST.CDS.3368

18. naphthoate synthase, EC 4.1.3.36
   O-Succinylbenzoyl-CoA => CoA + 1,4-Dihydroxy-2-naphthoate  (cytoplasm)
   Genes: ERR1022281.contigs.RAST.CDS.3368

19. 1,4-dihydroxy-2-naphthoate octaprenyltransferase, EC 2.5.1.74
   1,4-Dihydroxy-2-naphthoate + H+ + all-trans-Octaprenyl diphosphate => 2-Demethylmenaquinol 8 + CO2 + Diphosphate  (cytoplasm)

20. S-adenosylmethione:2-demthylmenaquinole methyltransferase (menaquinone 8), EC 2.1.1.163
   2-Demethylmenaquinol 8 + S-Adenosyl-L-methionine => S-Adenosyl-L-homocysteine + H+ + Menaquinol 8  (cytoplasm)